Organism: Eucalyptus grandis
Source: MapMan bin assignment (PLAZA 5.0)

Genes assigned to this bin (1):
- LOC104436398 (ubiquinone biosynthesis protein COQ9-B, mitochondrial)

MapMan bin: Coenzyme metabolism > prenylquinone biosynthesis > accessory protein activities > accessory protein (COQ9)
Identifier: 7.8.5.3
Parent bin: Coenzyme metabolism > prenylquinone biosynthesis > accessory protein activities
